# Peaxi162Scf00013g00084 targets (part 1 of 2)

Organism: Petunia axillaris
Source: PlantRegMap
Method: promoter scan with the factor's binding motif, no further support

Genes with the motif in their promoter (1837):
Peaxi162Scf00000g00394, Peaxi162Scf00000g00508, Peaxi162Scf00000g00812, Peaxi162Scf00000g01410, Peaxi162Scf00000g02711, Peaxi162Scf00000g04013, Peaxi162Scf00000g06410, Peaxi162Scf00001g00002, Peaxi162Scf00001g00006, Peaxi162Scf00001g00148, Peaxi162Scf00001g00251, Peaxi162Scf00001g00287, Peaxi162Scf00001g00471, Peaxi162Scf00001g00523, Peaxi162Scf00001g00529, Peaxi162Scf00001g01310, Peaxi162Scf00001g03425, Peaxi162Scf00001g04615, Peaxi162Scf00001g10217, Peaxi162Scf00001g34002, Peaxi162Scf00002g00064, Peaxi162Scf00002g00717, Peaxi162Scf00002g02318, Peaxi162Scf00002g02821, Peaxi162Scf00002g05423,
Peaxi162Scf00002g05433, Peaxi162Scf00003g00059, Peaxi162Scf00003g00174, Peaxi162Scf00003g00301, Peaxi162Scf00003g00459, Peaxi162Scf00003g00521, Peaxi162Scf00003g01013, Peaxi162Scf00003g01335, Peaxi162Scf00003g01632, Peaxi162Scf00003g01811, Peaxi162Scf00003g02040, Peaxi162Scf00003g02046, Peaxi162Scf00003g02442, Peaxi162Scf00003g02445, Peaxi162Scf00003g02545, Peaxi162Scf00003g02841, Peaxi162Scf00003g03421, Peaxi162Scf00003g03543, Peaxi162Scf00003g03942, Peaxi162Scf00003g03947, Peaxi162Scf00003g04029, Peaxi162Scf00003g04123, Peaxi162Scf00003g04521, Peaxi162Scf00003g04539, Peaxi162Scf00003g04814,
Peaxi162Scf00003g05120, Peaxi162Scf00003g05121, Peaxi162Scf00003g05340, Peaxi162Scf00003g05368, Peaxi162Scf00003g05391, Peaxi162Scf00003t00241, Peaxi162Scf00004g00093, Peaxi162Scf00004g00378, Peaxi162Scf00004g00419, Peaxi162Scf00004g03718, Peaxi162Scf00004g03921, Peaxi162Scf00004g04124, Peaxi162Scf00004g04217, Peaxi162Scf00004g04521, Peaxi162Scf00005g00467, Peaxi162Scf00005g00618, Peaxi162Scf00005g04018, Peaxi162Scf00006g00087, Peaxi162Scf00006g00088, Peaxi162Scf00006g00099, Peaxi162Scf00006g00317, Peaxi162Scf00006g00333, Peaxi162Scf00006g00511, Peaxi162Scf00006g03310, Peaxi162Scf00006g03619,
Peaxi162Scf00006t00362, Peaxi162Scf00007g00033, Peaxi162Scf00007g00122, Peaxi162Scf00007g00418, Peaxi162Scf00007g00431, Peaxi162Scf00007g00930, Peaxi162Scf00007g01221, Peaxi162Scf00007g01310, Peaxi162Scf00007g02541, Peaxi162Scf00008g00001, Peaxi162Scf00008g00417, Peaxi162Scf00008g00911, Peaxi162Scf00008g01622, Peaxi162Scf00008g03420, Peaxi162Scf00008g03716, Peaxi162Scf00008g04011, Peaxi162Scf00008t00171, Peaxi162Scf00009g00351, Peaxi162Scf00009g01530, Peaxi162Scf00009g01813, Peaxi162Scf00010g00005, Peaxi162Scf00010g00362, Peaxi162Scf00010g00517, Peaxi162Scf00010g01515, Peaxi162Scf00011g00016,
Peaxi162Scf00011g00029, Peaxi162Scf00011g00065, Peaxi162Scf00011g00085, Peaxi162Scf00011g00136, Peaxi162Scf00011g00238, Peaxi162Scf00011g00279, Peaxi162Scf00011g00282, Peaxi162Scf00011g00511, Peaxi162Scf00011g00635, Peaxi162Scf00011g01724, Peaxi162Scf00011t00032, Peaxi162Scf00011t00033, Peaxi162Scf00011t00034, Peaxi162Scf00011t00035, Peaxi162Scf00011t00036, Peaxi162Scf00011t00037, Peaxi162Scf00011t00038, Peaxi162Scf00011t00039, Peaxi162Scf00011t00310, Peaxi162Scf00011t00311, Peaxi162Scf00011t00312, Peaxi162Scf00011t00313, Peaxi162Scf00011t00314, Peaxi162Scf00011t00315, Peaxi162Scf00011t00316,
Peaxi162Scf00011t00318, Peaxi162Scf00011t00319, Peaxi162Scf00011t00320, Peaxi162Scf00011t00321, Peaxi162Scf00012g00008, Peaxi162Scf00012g00201, Peaxi162Scf00012g00269, Peaxi162Scf00013g00006, Peaxi162Scf00013g00036, Peaxi162Scf00013g00228, Peaxi162Scf00013g00510, Peaxi162Scf00013g00839, Peaxi162Scf00013g01413, Peaxi162Scf00013g02614, Peaxi162Scf00013g03225, Peaxi162Scf00013g03334, Peaxi162Scf00013g03427, Peaxi162Scf00013g03442, Peaxi162Scf00014g00122, Peaxi162Scf00014g00126, Peaxi162Scf00014g00192, Peaxi162Scf00014g00222, Peaxi162Scf00014g00921, Peaxi162Scf00014g01622, Peaxi162Scf00014g01720,
Peaxi162Scf00014g01814, Peaxi162Scf00014g02119, Peaxi162Scf00015g00042, Peaxi162Scf00015g00072, Peaxi162Scf00015g00162, Peaxi162Scf00015g00219, Peaxi162Scf00015g00230, Peaxi162Scf00015g00254, Peaxi162Scf00015g00326, Peaxi162Scf00015g00459, Peaxi162Scf00015g00622, Peaxi162Scf00015g00825, Peaxi162Scf00015g01034, Peaxi162Scf00015g01035, Peaxi162Scf00015g01043, Peaxi162Scf00015g02110, Peaxi162Scf00015g02321, Peaxi162Scf00015t00071, Peaxi162Scf00016g00166, Peaxi162Scf00016g00525, Peaxi162Scf00016g00625, Peaxi162Scf00016g00938, Peaxi162Scf00016g01129, Peaxi162Scf00016g01220, Peaxi162Scf00016g01610,
Peaxi162Scf00016g02127, Peaxi162Scf00016g02244, Peaxi162Scf00016g02323, Peaxi162Scf00016g02336, Peaxi162Scf00016g02622, Peaxi162Scf00016g02633, Peaxi162Scf00016g03121, Peaxi162Scf00016g03427, Peaxi162Scf00016g10134, Peaxi162Scf00016t00151, Peaxi162Scf00016t00191, Peaxi162Scf00017g00233, Peaxi162Scf00017g02211, Peaxi162Scf00017g02522, Peaxi162Scf00017g02838, Peaxi162Scf00017g03259, Peaxi162Scf00017g03281, Peaxi162Scf00019g00119, Peaxi162Scf00019g00188, Peaxi162Scf00019g02120, Peaxi162Scf00019g03122, Peaxi162Scf00020g00155, Peaxi162Scf00020g00185, Peaxi162Scf00020g00232, Peaxi162Scf00020g00327,
Peaxi162Scf00020g00328, Peaxi162Scf00020g00511, Peaxi162Scf00020g00722, Peaxi162Scf00021g00117, Peaxi162Scf00021g00235, Peaxi162Scf00021g00313, Peaxi162Scf00021g00626, Peaxi162Scf00021g01317, Peaxi162Scf00022g00098, Peaxi162Scf00022g00612, Peaxi162Scf00023g00136, Peaxi162Scf00023g01027, Peaxi162Scf00023g01815, Peaxi162Scf00023g02226, Peaxi162Scf00024g00035, Peaxi162Scf00025g00018, Peaxi162Scf00025g00019, Peaxi162Scf00025g00051, Peaxi162Scf00025g00138, Peaxi162Scf00025g00171, Peaxi162Scf00025g01815, Peaxi162Scf00025g02217, Peaxi162Scf00025g02322, Peaxi162Scf00025g02432, Peaxi162Scf00025g02821,
Peaxi162Scf00025g03225, Peaxi162Scf00025g03227, Peaxi162Scf00026g00275, Peaxi162Scf00026g01919, Peaxi162Scf00026g02810, Peaxi162Scf00026g03217, Peaxi162Scf00027g00132, Peaxi162Scf00028g00056, Peaxi162Scf00028g01110, Peaxi162Scf00029g02618, Peaxi162Scf00030g00012, Peaxi162Scf00030g00052, Peaxi162Scf00030g01015, Peaxi162Scf00030g02112, Peaxi162Scf00030g02221, Peaxi162Scf00031g02810, Peaxi162Scf00032g00018, Peaxi162Scf00032g00147, Peaxi162Scf00032g00171, Peaxi162Scf00032g00327, Peaxi162Scf00032g02319, Peaxi162Scf00033g00215, Peaxi162Scf00033g00292, Peaxi162Scf00034g00011, Peaxi162Scf00034g00012,
Peaxi162Scf00034g00176, Peaxi162Scf00034g00513, Peaxi162Scf00034g00824, Peaxi162Scf00035g00414, Peaxi162Scf00035g01213, Peaxi162Scf00035g02214, Peaxi162Scf00036g00319, Peaxi162Scf00036g00320, Peaxi162Scf00037g00136, Peaxi162Scf00037g00230, Peaxi162Scf00037g00923, Peaxi162Scf00037g01215, Peaxi162Scf00037g01221, Peaxi162Scf00038g00126, Peaxi162Scf00038g00169, Peaxi162Scf00038g00223, Peaxi162Scf00038g00247, Peaxi162Scf00038g00824, Peaxi162Scf00038g01033, Peaxi162Scf00038g01715, Peaxi162Scf00038g01947, Peaxi162Scf00038g02032, Peaxi162Scf00038g02452, Peaxi162Scf00038g02615, Peaxi162Scf00038g02649,
Peaxi162Scf00038g02661, Peaxi162Scf00039g00072, Peaxi162Scf00039g01120, Peaxi162Scf00039g01234, Peaxi162Scf00039t00041, Peaxi162Scf00040g00025, Peaxi162Scf00040g00052, Peaxi162Scf00040g00096, Peaxi162Scf00040g00117, Peaxi162Scf00040g10112, Peaxi162Scf00041g00061, Peaxi162Scf00041g00213, Peaxi162Scf00041g00314, Peaxi162Scf00041g01015, Peaxi162Scf00041g02617, Peaxi162Scf00042g00059, Peaxi162Scf00042g00204, Peaxi162Scf00042g01214, Peaxi162Scf00042g02729, Peaxi162Scf00043g02919, Peaxi162Scf00044g00125, Peaxi162Scf00044g02012, Peaxi162Scf00044t00231, Peaxi162Scf00045g01334, Peaxi162Scf00045g01535,
Peaxi162Scf00045g01628, Peaxi162Scf00045g02025, Peaxi162Scf00045g02038, Peaxi162Scf00045g02259, Peaxi162Scf00045g02324, Peaxi162Scf00045g02427, Peaxi162Scf00045t00012, Peaxi162Scf00046g00168, Peaxi162Scf00046g00227, Peaxi162Scf00046g00524, Peaxi162Scf00046g00533, Peaxi162Scf00046g00719, Peaxi162Scf00046g00819, Peaxi162Scf00046g02622, Peaxi162Scf00047g00342, Peaxi162Scf00047g00443, Peaxi162Scf00047g00852, Peaxi162Scf00047g01031, Peaxi162Scf00047g01034, Peaxi162Scf00047g01542, Peaxi162Scf00047g01925, Peaxi162Scf00047g02226, Peaxi162Scf00047g02422, Peaxi162Scf00047g02430, Peaxi162Scf00047g02452,
Peaxi162Scf00048g00042, Peaxi162Scf00048g00049, Peaxi162Scf00048g00136, Peaxi162Scf00048g01417, Peaxi162Scf00048g01514, Peaxi162Scf00048g02226, Peaxi162Scf00049g00085, Peaxi162Scf00049g01720, Peaxi162Scf00050g00119, Peaxi162Scf00050g01910, Peaxi162Scf00050g02219, Peaxi162Scf00050g02313, Peaxi162Scf00051g00316, Peaxi162Scf00051g00911, Peaxi162Scf00051g01111, Peaxi162Scf00051g01115, Peaxi162Scf00052g00063, Peaxi162Scf00052g00098, Peaxi162Scf00052g01813, Peaxi162Scf00052g02118, Peaxi162Scf00053g00276, Peaxi162Scf00053g00528, Peaxi162Scf00054g00098, Peaxi162Scf00055g00143, Peaxi162Scf00055g00161,
Peaxi162Scf00057g00074, Peaxi162Scf00057g00229, Peaxi162Scf00057g02318, Peaxi162Scf00057t00071, Peaxi162Scf00058g00031, Peaxi162Scf00058g00294, Peaxi162Scf00058g00317, Peaxi162Scf00058g00614, Peaxi162Scf00058g00820, Peaxi162Scf00058g02111, Peaxi162Scf00058g02711, Peaxi162Scf00059g02110, Peaxi162Scf00060g00027, Peaxi162Scf00060g00127, Peaxi162Scf00060g01112, Peaxi162Scf00061g00105, Peaxi162Scf00062g00064, Peaxi162Scf00062g00074, Peaxi162Scf00062g00086, Peaxi162Scf00062g00102, Peaxi162Scf00062g00131, Peaxi162Scf00062g00208, Peaxi162Scf00062g00314, Peaxi162Scf00062g00919, Peaxi162Scf00062g00920,
Peaxi162Scf00062g01025, Peaxi162Scf00062g01418, Peaxi162Scf00062g01920, Peaxi162Scf00063g00071, Peaxi162Scf00064g00062, Peaxi162Scf00064g00135, Peaxi162Scf00064g00141, Peaxi162Scf00064g00534, Peaxi162Scf00064g00626, Peaxi162Scf00064g00716, Peaxi162Scf00064g00737, Peaxi162Scf00064g00826, Peaxi162Scf00064g01121, Peaxi162Scf00064g01527, Peaxi162Scf00064g01529, Peaxi162Scf00064g01530, Peaxi162Scf00064t00042, Peaxi162Scf00065g01121, Peaxi162Scf00065g01429, Peaxi162Scf00066g00130, Peaxi162Scf00066g00134, Peaxi162Scf00066g00524, Peaxi162Scf00066g01136, Peaxi162Scf00066g01414, Peaxi162Scf00066g01516,
Peaxi162Scf00067g00026, Peaxi162Scf00067g00621, Peaxi162Scf00067g00626, Peaxi162Scf00068g00074, Peaxi162Scf00068g00198, Peaxi162Scf00069g00078, Peaxi162Scf00069g01724, Peaxi162Scf00069g01837, Peaxi162Scf00069t00221, Peaxi162Scf00071g00239, Peaxi162Scf00071g00712, Peaxi162Scf00071g00744, Peaxi162Scf00071g01032, Peaxi162Scf00071g01144, Peaxi162Scf00071g01147, Peaxi162Scf00071g02610, Peaxi162Scf00071g10117, Peaxi162Scf00072g00236, Peaxi162Scf00073g00056, Peaxi162Scf00073g00102, Peaxi162Scf00073g00223, Peaxi162Scf00073g00717, Peaxi162Scf00073g01423, Peaxi162Scf00073g01424, Peaxi162Scf00073g01716,
Peaxi162Scf00073g01932, Peaxi162Scf00073g02225, Peaxi162Scf00073g02336, Peaxi162Scf00073g02342, Peaxi162Scf00073g02343, Peaxi162Scf00074g00056, Peaxi162Scf00074g00076, Peaxi162Scf00074g00078, Peaxi162Scf00074g00108, Peaxi162Scf00074g00132, Peaxi162Scf00074g00136, Peaxi162Scf00074g00350, Peaxi162Scf00074g00527, Peaxi162Scf00074g00545, Peaxi162Scf00074g00622, Peaxi162Scf00074g00634, Peaxi162Scf00074g00732, Peaxi162Scf00074g00733, Peaxi162Scf00074g01135, Peaxi162Scf00074g01619, Peaxi162Scf00074g01622, Peaxi162Scf00074g01831, Peaxi162Scf00074g02027, Peaxi162Scf00074g02040, Peaxi162Scf00075g00125,
Peaxi162Scf00075g01212, Peaxi162Scf00075g01329, Peaxi162Scf00075g01421, Peaxi162Scf00075g02123, Peaxi162Scf00076g00024, Peaxi162Scf00076g00111, Peaxi162Scf00076g00118, Peaxi162Scf00076g00620, Peaxi162Scf00076g01032, Peaxi162Scf00076g01055, Peaxi162Scf00076g01057, Peaxi162Scf00077g00106, Peaxi162Scf00078g00242, Peaxi162Scf00078g00423, Peaxi162Scf00079g00089, Peaxi162Scf00079g00226, Peaxi162Scf00079g00616, Peaxi162Scf00079g01916, Peaxi162Scf00080g00521, Peaxi162Scf00081g00118, Peaxi162Scf00081g01710, Peaxi162Scf00083g00094, Peaxi162Scf00083g00169, Peaxi162Scf00083g00420, Peaxi162Scf00083g00513,
Peaxi162Scf00083g01720, Peaxi162Scf00083g01811, Peaxi162Scf00083g01812, Peaxi162Scf00083t00121, Peaxi162Scf00084g00063, Peaxi162Scf00084g00925, Peaxi162Scf00084g01118, Peaxi162Scf00086g00052, Peaxi162Scf00086g01321, Peaxi162Scf00086g02615, Peaxi162Scf00087g00130, Peaxi162Scf00087g02224, Peaxi162Scf00088g00013, Peaxi162Scf00088g01025, Peaxi162Scf00088g01226, Peaxi162Scf00088g01510, Peaxi162Scf00088g01714, Peaxi162Scf00089g00072, Peaxi162Scf00089g00125, Peaxi162Scf00089g00163, Peaxi162Scf00089g00210, Peaxi162Scf00089g00243, Peaxi162Scf00089g00329, Peaxi162Scf00089g00431, Peaxi162Scf00089g00624,
Peaxi162Scf00089g00632, Peaxi162Scf00089g00635, Peaxi162Scf00089g00639, Peaxi162Scf00089g01334, Peaxi162Scf00089g01633, Peaxi162Scf00090g00073, Peaxi162Scf00090g00813, Peaxi162Scf00091g00063, Peaxi162Scf00091g00169, Peaxi162Scf00092g00022, Peaxi162Scf00092g00620, Peaxi162Scf00094g01122, Peaxi162Scf00095g00121, Peaxi162Scf00096g00416, Peaxi162Scf00096g01114, Peaxi162Scf00096g01717, Peaxi162Scf00096g01841, Peaxi162Scf00097g00118, Peaxi162Scf00097g01810, Peaxi162Scf00098g00012, Peaxi162Scf00098g00079, Peaxi162Scf00098g00156, Peaxi162Scf00098g00710, Peaxi162Scf00098g01531, Peaxi162Scf00101g00114,
Peaxi162Scf00101t00151, Peaxi162Scf00102g00108, Peaxi162Scf00102g00519, Peaxi162Scf00102g00633, Peaxi162Scf00102g00734, Peaxi162Scf00102g01144, Peaxi162Scf00102g01347, Peaxi162Scf00102g01358, Peaxi162Scf00102g01544, Peaxi162Scf00102g01634, Peaxi162Scf00102g01717, Peaxi162Scf00102g01843, Peaxi162Scf00103g00041, Peaxi162Scf00104g00321, Peaxi162Scf00104g00331, Peaxi162Scf00104g01211, Peaxi162Scf00105g00059, Peaxi162Scf00105g00110, Peaxi162Scf00105g00511, Peaxi162Scf00105g01417, Peaxi162Scf00106g00075, Peaxi162Scf00106g00324, Peaxi162Scf00106g01916, Peaxi162Scf00107g00211, Peaxi162Scf00107g01320,
Peaxi162Scf00108g00002, Peaxi162Scf00108g01212, Peaxi162Scf00109g00139, Peaxi162Scf00110g00122, Peaxi162Scf00110g00133, Peaxi162Scf00110g00183, Peaxi162Scf00110g01213, Peaxi162Scf00110g02023, Peaxi162Scf00110t00121, Peaxi162Scf00111g00085, Peaxi162Scf00111g01136, Peaxi162Scf00111g01327, Peaxi162Scf00111g01465, Peaxi162Scf00113g00036, Peaxi162Scf00114g00001, Peaxi162Scf00114g00043, Peaxi162Scf00114g00212, Peaxi162Scf00115g00007, Peaxi162Scf00116g00022, Peaxi162Scf00116g01621, Peaxi162Scf00117g00017, Peaxi162Scf00117g00113, Peaxi162Scf00117g01731, Peaxi162Scf00118g00061, Peaxi162Scf00118g00109,
Peaxi162Scf00119g00016, Peaxi162Scf00119g00519, Peaxi162Scf00119g00945, Peaxi162Scf00119g01510, Peaxi162Scf00119t00081, Peaxi162Scf00120g00024, Peaxi162Scf00120g00071, Peaxi162Scf00120g00212, Peaxi162Scf00120g00213, Peaxi162Scf00121g00244, Peaxi162Scf00122g00811, Peaxi162Scf00122g01413, Peaxi162Scf00122g01416, Peaxi162Scf00122g01723, Peaxi162Scf00122g02520, Peaxi162Scf00123g00014, Peaxi162Scf00124g00019, Peaxi162Scf00124g00147, Peaxi162Scf00124g00812, Peaxi162Scf00124g01724, Peaxi162Scf00125g00233, Peaxi162Scf00125g01318, Peaxi162Scf00125g01324, Peaxi162Scf00126g00001, Peaxi162Scf00126g00002,
Peaxi162Scf00126g00012, Peaxi162Scf00126g00117, Peaxi162Scf00126g00141, Peaxi162Scf00126g00242, Peaxi162Scf00126g00814, Peaxi162Scf00126g01412, Peaxi162Scf00126t00072, Peaxi162Scf00127g00132, Peaxi162Scf00128g00023, Peaxi162Scf00128g00135, Peaxi162Scf00128g00217, Peaxi162Scf00128g00530, Peaxi162Scf00128g00725, Peaxi162Scf00128g00726, Peaxi162Scf00128g00833, Peaxi162Scf00128g00930, Peaxi162Scf00128g01112, Peaxi162Scf00128g01130, Peaxi162Scf00128g01228, Peaxi162Scf00128g01229, Peaxi162Scf00128g01753, Peaxi162Scf00129g00149, Peaxi162Scf00129g00430, Peaxi162Scf00129g00636, Peaxi162Scf00129g01034,
Peaxi162Scf00129g01321, Peaxi162Scf00129g01535, Peaxi162Scf00129g01660, Peaxi162Scf00129g01661, Peaxi162Scf00129g01670, Peaxi162Scf00130g00824, Peaxi162Scf00130g00832, Peaxi162Scf00130g01133, Peaxi162Scf00131g00007, Peaxi162Scf00131g00029, Peaxi162Scf00132g00052, Peaxi162Scf00132g00057, Peaxi162Scf00132t00032, Peaxi162Scf00133g00016, Peaxi162Scf00133g00128, Peaxi162Scf00133g01415, Peaxi162Scf00134g01213, Peaxi162Scf00135g00138, Peaxi162Scf00136g00058, Peaxi162Scf00136g01814, Peaxi162Scf00137g00151, Peaxi162Scf00137g00910, Peaxi162Scf00138g00119, Peaxi162Scf00139g00057, Peaxi162Scf00141g00107,
Peaxi162Scf00141g00130, Peaxi162Scf00141g00334, Peaxi162Scf00145g00156, Peaxi162Scf00145g00187, Peaxi162Scf00145g01525, Peaxi162Scf00145g01719, Peaxi162Scf00146g00049, Peaxi162Scf00146g00717, Peaxi162Scf00147g00012, Peaxi162Scf00147g00083, Peaxi162Scf00147g00312, Peaxi162Scf00147g01822, Peaxi162Scf00148g00088, Peaxi162Scf00148g00157, Peaxi162Scf00149g00075, Peaxi162Scf00149g01016, Peaxi162Scf00152g00164, Peaxi162Scf00152g00533, Peaxi162Scf00152g00722, Peaxi162Scf00152g00731, Peaxi162Scf00152g00737, Peaxi162Scf00152g01021, Peaxi162Scf00152g01120, Peaxi162Scf00152g01437, Peaxi162Scf00152g01527,
Peaxi162Scf00152g01528, Peaxi162Scf00153g00156, Peaxi162Scf00153g00186, Peaxi162Scf00153g00816, Peaxi162Scf00153g01033, Peaxi162Scf00153g01326, Peaxi162Scf00154g00046, Peaxi162Scf00154g00511, Peaxi162Scf00154g00716, Peaxi162Scf00155g00005, Peaxi162Scf00155g00134, Peaxi162Scf00155g00910, Peaxi162Scf00156g00214, Peaxi162Scf00156g00617, Peaxi162Scf00156g10012, Peaxi162Scf00157g00054, Peaxi162Scf00157g00213, Peaxi162Scf00157g00415, Peaxi162Scf00157g01646, Peaxi162Scf00158g00095, Peaxi162Scf00159g00031, Peaxi162Scf00159g00123, Peaxi162Scf00159g01112, Peaxi162Scf00160g00030, Peaxi162Scf00160g00147,
Peaxi162Scf00160g00511, Peaxi162Scf00160g01636, Peaxi162Scf00160g01756, Peaxi162Scf00162g00034, Peaxi162Scf00162g00092, Peaxi162Scf00163g00081, Peaxi162Scf00164g00112, Peaxi162Scf00164g00518, Peaxi162Scf00164g01517, Peaxi162Scf00166g00328, Peaxi162Scf00166g00525, Peaxi162Scf00166g00528, Peaxi162Scf00166g00645, Peaxi162Scf00166g00910, Peaxi162Scf00166g01052, Peaxi162Scf00166t00051, Peaxi162Scf00167g00138, Peaxi162Scf00167g01122, Peaxi162Scf00167g01217, Peaxi162Scf00168g00518, Peaxi162Scf00168g01729, Peaxi162Scf00168t00001, Peaxi162Scf00169g00036, Peaxi162Scf00169g00510, Peaxi162Scf00169g00822,
Peaxi162Scf00169g00823, Peaxi162Scf00169g00825, Peaxi162Scf00169g01410, Peaxi162Scf00169g01812, Peaxi162Scf00170g00320, Peaxi162Scf00170g00412, Peaxi162Scf00170g00626, Peaxi162Scf00171g00243, Peaxi162Scf00171g00246, Peaxi162Scf00171g00248, Peaxi162Scf00171g00533, Peaxi162Scf00171g00619, Peaxi162Scf00171g00822, Peaxi162Scf00173g00820, Peaxi162Scf00174g00026, Peaxi162Scf00174g00222, Peaxi162Scf00175g00122, Peaxi162Scf00175g00342, Peaxi162Scf00175g00436, Peaxi162Scf00175g00928, Peaxi162Scf00175g01036, Peaxi162Scf00175g01131, Peaxi162Scf00176g00025, Peaxi162Scf00177g00112, Peaxi162Scf00177g01230,
Peaxi162Scf00178g00147, Peaxi162Scf00178g00615, Peaxi162Scf00179g00126, Peaxi162Scf00179g00534, Peaxi162Scf00180g00117, Peaxi162Scf00180t00073, Peaxi162Scf00182g00711, Peaxi162Scf00183g00037, Peaxi162Scf00183g00720, Peaxi162Scf00185g00710, Peaxi162Scf00185g01125, Peaxi162Scf00186g00086, Peaxi162Scf00187g00613, Peaxi162Scf00187g01510, Peaxi162Scf00188g00538, Peaxi162Scf00188g01013, Peaxi162Scf00188g01347, Peaxi162Scf00189g00020, Peaxi162Scf00189g00052, Peaxi162Scf00189g00319, Peaxi162Scf00190g00036, Peaxi162Scf00190g01013, Peaxi162Scf00191g00026, Peaxi162Scf00191g00034, Peaxi162Scf00191g01319,
Peaxi162Scf00191g01322, Peaxi162Scf00191g01424, Peaxi162Scf00192g00028, Peaxi162Scf00192g00041, Peaxi162Scf00192g00822, Peaxi162Scf00192g01619, Peaxi162Scf00193g00023, Peaxi162Scf00194g00218, Peaxi162Scf00195g00124, Peaxi162Scf00195g00519, Peaxi162Scf00195g01020, Peaxi162Scf00196g00048, Peaxi162Scf00196g01021, Peaxi162Scf00198g00014, Peaxi162Scf00198g00136, Peaxi162Scf00198g00137, Peaxi162Scf00198g00217, Peaxi162Scf00198g01027, Peaxi162Scf00198g01526, Peaxi162Scf00199g00517, Peaxi162Scf00199g00925, Peaxi162Scf00200g00072, Peaxi162Scf00200g00310, Peaxi162Scf00201g00110, Peaxi162Scf00201g00129,
Peaxi162Scf00201g00232, Peaxi162Scf00201t00031, Peaxi162Scf00202g01112, Peaxi162Scf00203g00044, Peaxi162Scf00203g01110, Peaxi162Scf00204g00033, Peaxi162Scf00204t00031, Peaxi162Scf00205g00076, Peaxi162Scf00205g00218, Peaxi162Scf00205g01111, Peaxi162Scf00205g01124, Peaxi162Scf00205g01218, Peaxi162Scf00205g01426, Peaxi162Scf00206g00046, Peaxi162Scf00207g00618, Peaxi162Scf00207g00623, Peaxi162Scf00207g00635, Peaxi162Scf00207g00949, Peaxi162Scf00207g01129, Peaxi162Scf00207g01131, Peaxi162Scf00207g01214, Peaxi162Scf00207g01231, Peaxi162Scf00207g01421, Peaxi162Scf00207g01618, Peaxi162Scf00208g00068,
Peaxi162Scf00209g00095, Peaxi162Scf00209g00842, Peaxi162Scf00209g00943, Peaxi162Scf00211g00072, Peaxi162Scf00211g00235, Peaxi162Scf00211g01733, Peaxi162Scf00212g00516, Peaxi162Scf00212g00717, Peaxi162Scf00212t00021, Peaxi162Scf00212t00071, Peaxi162Scf00213g01515, Peaxi162Scf00216g00094, Peaxi162Scf00216g01314, Peaxi162Scf00217g00025, Peaxi162Scf00218g00089, Peaxi162Scf00218g00728, Peaxi162Scf00218g01216, Peaxi162Scf00219g00716, Peaxi162Scf00220g00315, Peaxi162Scf00222g00057, Peaxi162Scf00222g00211, Peaxi162Scf00222g00238, Peaxi162Scf00223g01425, Peaxi162Scf00223g01516, Peaxi162Scf00224g00092,
Peaxi162Scf00224g00119, Peaxi162Scf00225g00024, Peaxi162Scf00225g00033, Peaxi162Scf00225g00057, Peaxi162Scf00225g00128, Peaxi162Scf00225g00417, Peaxi162Scf00226g00319, Peaxi162Scf00226g00411, Peaxi162Scf00226g00416, Peaxi162Scf00226g00717, Peaxi162Scf00227g00108, Peaxi162Scf00227g00717, Peaxi162Scf00227g00812, Peaxi162Scf00228g00041, Peaxi162Scf00228g00059, Peaxi162Scf00228g00112, Peaxi162Scf00228g00224, Peaxi162Scf00228g00225, Peaxi162Scf00228g00614, Peaxi162Scf00230g00812, Peaxi162Scf00231g00123, Peaxi162Scf00231g01221, Peaxi162Scf00232g00118, Peaxi162Scf00232g01121, Peaxi162Scf00233g00082,
Peaxi162Scf00233g00516, Peaxi162Scf00234g00811, Peaxi162Scf00234g00911, Peaxi162Scf00235g00011, Peaxi162Scf00235g00064, Peaxi162Scf00235g00323, Peaxi162Scf00237g00201, Peaxi162Scf00237g00312, Peaxi162Scf00237g01220, Peaxi162Scf00238g00037, Peaxi162Scf00238g00213, Peaxi162Scf00240g01429, Peaxi162Scf00241g00015, Peaxi162Scf00241g00117, Peaxi162Scf00241g00525, Peaxi162Scf00241g00624, Peaxi162Scf00241t00071, Peaxi162Scf00246g00007, Peaxi162Scf00247g00412, Peaxi162Scf00247g00614, Peaxi162Scf00248g00003, Peaxi162Scf00249g00068, Peaxi162Scf00250g00049, Peaxi162Scf00251g00071, Peaxi162Scf00252g00918,
Peaxi162Scf00253g00073, Peaxi162Scf00253g00147, Peaxi162Scf00254g00018, Peaxi162Scf00254g00621, Peaxi162Scf00255g00320, Peaxi162Scf00255g01020, Peaxi162Scf00255g01120, Peaxi162Scf00255g01213, Peaxi162Scf00257g00078, Peaxi162Scf00258g00013, Peaxi162Scf00258g00118, Peaxi162Scf00258g00123, Peaxi162Scf00258g00631, Peaxi162Scf00258g00820, Peaxi162Scf00258g00920, Peaxi162Scf00259g00513, Peaxi162Scf00261g01010, Peaxi162Scf00262g00012, Peaxi162Scf00262g00611, Peaxi162Scf00263g00093, Peaxi162Scf00263g00417, Peaxi162Scf00263t00081, Peaxi162Scf00264g00014, Peaxi162Scf00264g00068, Peaxi162Scf00264g00513
